# Glycine, serine and threonine metabolism - Sphingorhabdus lacus
KEGG pathway slaa00260
Organism: Sphingorhabdus lacus (Prokaryotes > Bacteria > Alphaproteobacteria > Sphingorhabdus)
Projected from a reference pathway through KEGG orthologs, so not all of it need apply to this organism.
Only part of this genome's gene assignments is listed here.
Class: Metabolism > Amino acid metabolism

Threonine biosynthesis, aspartate => homoserine => threonine (module M00018, complete in this genome)
Step 1: L-Aspartate => 4-Phospho-L-aspartate. ATP + L-Aspartate <=> ADP + 4-Phospho-L-aspartate (R00480, EC 2.7.2.4). Catalysed by aspartate kinase: EUU25_01085.
Step 2: 4-Phospho-L-aspartate => L-Aspartate 4-semialdehyde. L-Aspartate 4-semialdehyde + Orthophosphate + NADP+ <=> 4-Phospho-L-aspartate + NADPH + H+ (R02291, EC 1.2.1.11). Catalysed by aspartate-semialdehyde dehydrogenase: EUU25_05215.
Step 3: L-Aspartate 4-semialdehyde <=> L-Homoserine. L-Homoserine + NAD+ <=> L-Aspartate 4-semialdehyde + NADH + H+ (R01773, EC 1.1.1.3). Catalysed by homoserine dehydrogenase: EUU25_11960. Alternatively: L-Homoserine + NADP+ <=> L-Aspartate 4-semialdehyde + NADPH + H+ (R01775, EC 1.1.1.3). Catalysed by homoserine dehydrogenase: EUU25_11960.
Step 4: L-Homoserine => O-Phospho-L-homoserine. ATP + L-Homoserine <=> ADP + O-Phospho-L-homoserine (R01771, EC 2.7.1.39). Catalysed by homoserine kinase type II: thrB (EUU25_06795).
Step 5: O-Phospho-L-homoserine => L-Threonine. O-Phospho-L-homoserine + H2O <=> L-Threonine + Orthophosphate (R01466, EC 4.2.3.1). Catalysed by threonine synthase: EUU25_13115.

Serine biosynthesis, glycerate-3P => serine (module M00020, complete in this genome)
Step 1: 3-Phospho-D-glycerate <=> 3-Phosphonooxypyruvate. 3-Phospho-D-glycerate + NAD+ <=> 3-Phosphonooxypyruvate + NADH + H+ (R01513, EC 1.1.1.95). Catalysed by D-3-phosphoglycerate dehydrogenase / 2-oxoglutarate reductase: EUU25_01700.
Step 2: 3-Phosphonooxypyruvate <=> O-Phospho-L-serine. O-Phospho-L-serine + 2-Oxoglutarate <=> 3-Phosphonooxypyruvate + L-Glutamate (R04173, EC 2.6.1.52). Catalysed by phosphoserine aminotransferase: EUU25_01695.
Step 3: O-Phospho-L-serine => L-Serine. O-Phospho-L-serine + H2O <=> L-Serine + Orthophosphate (R00582, EC 3.1.3.3). Catalysed by phosphoserine phosphatase: serB (EUU25_03440).

Glycine cleavage system (module M00621, complete in this genome)
Step 1: Glycine + Lipoylprotein <=> [Protein]-S8-aminomethyldihydrolipoyllysine + CO2 (R03425, EC 1.4.4.2). Catalysed by glycine cleavage system P protein (glycine dehydrogenase) subunit 1: EUU25_06605; glycine cleavage system P protein (glycine dehydrogenase) subunit 2: EUU25_06600.
Step 2: [Protein]-S8-aminomethyldihydrolipoyllysine + Tetrahydrofolate <=> Dihydrolipoylprotein + 5,10-Methylenetetrahydrofolate + Ammonia (R04125, EC 2.1.2.10). Catalysed by glycine cleavage system T protein (aminomethyltransferase): gcvT (EUU25_06615).
Step 3: Dihydrolipoylprotein => Lipoylprotein. Dihydrolipoylprotein + NAD+ <=> Lipoylprotein + NADH + H+ (R03815, EC 1.8.1.4). Catalysed by dihydrolipoyl dehydrogenase: lpdA (EUU25_03880), lpdA (EUU25_12510).
Step 4: From the substrate of step 2: Glycine + Tetrahydrofolate => Ammonia + 5,10-Methylenetetrahydrofolate. Glycine + Tetrahydrofolate + NAD+ <=> 5,10-Methylenetetrahydrofolate + Ammonia + CO2 + NADH + H+ (R01221, EC 1.4.1.27). Catalysed by glycine cleavage system P protein (glycine dehydrogenase) subunit 1: EUU25_06605; glycine cleavage system P protein (glycine dehydrogenase) subunit 2: EUU25_06600; dihydrolipoyl dehydrogenase: lpdA; glycine cleavage system T protein (aminomethyltransferase): gcvT; glycine cleavage system H protein: gcvH (EUU25_06610).

Betaine degradation, bacteria, betaine => pyruvate (module M00975, partly present)
Step 1: Betaine => N,N-Dimethylglycine. Betaine + NADH + H+ + Oxygen <=> N,N-Dimethylglycine + NAD+ + Formaldehyde + H2O (R13016, EC 1.14.13.251). Catalysed by glycine betaine monooxygenase A: EUU25_02135, EUU25_02230.
Step 2: N,N-Dimethylglycine => Sarcosine. N,N-Dimethylglycine + Tetrahydrofolate + Electron-transferring flavoprotein <=> Sarcosine + 5,10-Methylenetetrahydrofolate + Reduced electron-transferring flavoprotein (R01565, EC 1.5.8.4). Catalysed by dimethylglycine dehydrogenase: EUU25_02130, EUU25_02325.
Step 3: Sarcosine => Glycine. Sarcosine + H2O + Oxygen <=> Glycine + Formaldehyde + Hydrogen peroxide (R00610, EC 1.5.3.1). Catalysed by sarcosine oxidase, subunit alpha: EUU25_02155, EUU25_08695; sarcosine oxidase, subunit beta: EUU25_02145, EUU25_08705; sarcosine oxidase, subunit delta: EUU25_02150, EUU25_08700; sarcosine oxidase, subunit gamma: EUU25_02160. Alternatively: Sarcosine + Tetrahydrofolate + Oxygen <=> Glycine + 5,10-Methylenetetrahydrofolate + Hydrogen peroxide (R12967, EC 1.5.3.24). Catalysed by sarcosine oxidase, subunit alpha: EUU25_02155, EUU25_08695; sarcosine oxidase, subunit beta: EUU25_02145, EUU25_08705; sarcosine oxidase, subunit delta: EUU25_02150, EUU25_08700; sarcosine oxidase, subunit gamma: EUU25_02160.
Step 4: Glycine <=> L-Serine. 5,10-Methylenetetrahydrofolate + Glycine + H2O <=> Tetrahydrofolate + L-Serine (R00945, EC 2.1.2.1). Catalysed by glycine hydroxymethyltransferase: EUU25_05905.
Step 5: L-Serine => Pyruvate. L-Serine <=> Pyruvate + Ammonia (R00220, EC 4.3.1.17, 4.3.1.19). Catalysed by L-serine dehydratase: EUU25_15735; threonine dehydratase: EUU25_00995, EUU25_04050.

Further reactions
  Choline => Betaine aldehyde. Choline + Acceptor <=> Betaine aldehyde + Reduced acceptor (R01025, EC 1.1.99.1). Catalysed by choline dehydrogenase: betA (EUU25_02170).
  L-Threonine <=> Glycine. L-Threonine <=> Glycine + Acetaldehyde (R00751, EC 4.1.2.48). Catalysed by threonine aldolase: EUU25_15325.
  Glycine => 5-Aminolevulinate. Succinyl-CoA + Glycine <=> 5-Aminolevulinate + CoA + CO2 (R00830, EC 2.3.1.37). Catalysed by 5-aminolevulinate synthase: hemA (EUU25_04045), hemA (EUU25_10405).
  Glycine <=> L-Allothreonine. L-Allothreonine <=> Glycine + Acetaldehyde (R06171, EC 4.1.2.48). Catalysed by threonine aldolase: EUU25_15325.
  L-Threonine => 2-Oxobutanoate. L-Threonine <=> 2-Oxobutanoate + Ammonia (R00996, EC 4.3.1.19). Catalysed by threonine dehydratase: EUU25_00995, EUU25_04050.
  L-Serine <=> D-Serine (R00589, EC 5.1.1.10). Catalysed by amino-acid racemase: EUU25_04515.
  L-Serine => Phosphatidylserine. CDP-diacylglycerol + L-Serine <=> CMP + Phosphatidylserine (R01800, EC 2.7.8.8). Catalysed by CDP-diacylglycerol---serine O-phosphatidyltransferase: EUU25_05685.
  L-Serine => L-Tryptophan. L-Serine + Indoleglycerol phosphate <=> L-Tryptophan + D-Glyceraldehyde 3-phosphate + H2O (R02722, EC 4.2.1.20). Catalysed by tryptophan synthase alpha chain: EUU25_03540; tryptophan synthase beta chain: trpB (EUU25_03545).
  2-Phospho-D-glycerate <=> 3-Phospho-D-glycerate (R01518, EC 5.4.2.11). Catalysed by 2,3-bisphosphoglycerate-dependent phosphoglycerate mutase: EUU25_11775.

Modules complete in this genome
  Serine biosynthesis, glycerate-3P => serine (M00020)
  Threonine biosynthesis, aspartate => homoserine => threonine (M00018)
  Glycine cleavage system (M00621)
